Organism: Corynebacterium oculi. Proteins placed by automatic annotation (unreviewed entries).

Other members. Genes: efp (Cocul_00646, A0A0Q0Z7F7)

Pathway: polypeptide chain elongation (protein biosynthesis) in Corynebacterium oculi.
